A KEGG organism pathway
Organism: Pseudomonas salmasensis (Prokaryotes > Bacteria > other Gammaproteobacteria > Pseudomonas)
Genes are placed on KEGG's reference pathway by orthology. The organism may not use every step.
Only part of this genome's gene assignments is listed here.

Reaction sequence 1
Step 1: Phosphoenolpyruvate + D-Erythrose 4-phosphate => 2-Dehydro-3-deoxy-D-arabino-heptonate 7-phosphate. Phosphoenolpyruvate + D-Erythrose 4-phosphate + H2O <=> 2-Dehydro-3-deoxy-D-arabino-heptonate 7-phosphate + Orthophosphate (R01826, EC 2.5.1.54). Catalysed by 3-deoxy-7-phosphoheptulonate synthase: HU731_009665, HU731_024480, HU731_024565, HU731_027240.
Step 2: 2-Dehydro-3-deoxy-D-arabino-heptonate 7-phosphate => 3-Dehydroquinate. 2-Dehydro-3-deoxy-D-arabino-heptonate 7-phosphate <=> 3-Dehydroquinate + Orthophosphate (R03083, EC 4.2.3.4). Catalysed by 3-dehydroquinate synthase: aroB (HU731_018115).
Step 3: 3-Dehydroquinate <=> 3-Dehydroshikimate. 3-Dehydroquinate <=> 3-Dehydroshikimate + H2O (R03084, EC 4.2.1.10). Catalysed by 3-dehydroquinate dehydratase II: aroQ (HU731_002580), aroQ (HU731_011885), aroQ (HU731_019100).
Step 4: 3-Dehydroshikimate <=> Shikimate. Shikimate + NADP+ <=> 3-Dehydroshikimate + NADPH + H+ (R02413, EC 1.1.1.25). Catalysed by shikimate dehydrogenase: aroE (HU731_016195).
Step 5: Shikimate => Shikimate 3-phosphate. ATP + Shikimate <=> ADP + Shikimate 3-phosphate (R02412, EC 2.7.1.71). Catalysed by shikimate kinase: aroK (HU731_018110).
Step 6: Shikimate 3-phosphate <=> 5-O-(1-Carboxyvinyl)-3-phosphoshikimate. Phosphoenolpyruvate + Shikimate 3-phosphate <=> Orthophosphate + 5-O-(1-Carboxyvinyl)-3-phosphoshikimate (R03460, EC 2.5.1.19). Catalysed by 3-phosphoshikimate 1-carboxyvinyltransferase: HU731_002855; cyclohexadieny/prephenate dehydrogenase / 3-phosphoshikimate 1-carboxyvinyltransferase: HU731_024190.
Step 7: 5-O-(1-Carboxyvinyl)-3-phosphoshikimate => Chorismate. 5-O-(1-Carboxyvinyl)-3-phosphoshikimate <=> Chorismate + Orthophosphate (R01714, EC 4.2.3.5). Catalysed by chorismate synthase: aroC (HU731_006765).

Reaction sequence 2
Step 1: Chorismate => Anthranilate. Chorismate + Ammonia <=> Anthranilate + Pyruvate + H2O (R00985, EC 4.1.3.27). Catalysed by anthranilate synthase component I: HU731_009670, trpE (HU731_012955); anthranilate synthase component II: HU731_012945. Alternatively: Chorismate + L-Glutamine <=> Anthranilate + Pyruvate + L-Glutamate (R00986, EC 4.1.3.27). Catalysed by anthranilate synthase component I: HU731_009670, trpE; anthranilate synthase component II: HU731_012945.
Step 2: Anthranilate <=> N-(5-Phospho-D-ribosyl)anthranilate. N-(5-Phospho-D-ribosyl)anthranilate + Diphosphate <=> Anthranilate + 5-Phospho-alpha-D-ribose 1-diphosphate (R01073, EC 2.4.2.18). Catalysed by anthranilate phosphoribosyltransferase: trpD (HU731_012940).
Step 3: N-(5-Phospho-D-ribosyl)anthranilate <=> 1-(2-Carboxyphenylamino)-1-deoxy-D-ribulose 5-phosphate (R03509, EC 5.3.1.24). Catalysed by phosphoribosylanthranilate isomerase: HU731_006000.
Step 4: 1-(2-Carboxyphenylamino)-1-deoxy-D-ribulose 5-phosphate <=> Indoleglycerol phosphate. 1-(2-Carboxyphenylamino)-1-deoxy-D-ribulose 5-phosphate <=> Indoleglycerol phosphate + CO2 + H2O (R03508, EC 4.1.1.48). Catalysed by indole-3-glycerol phosphate synthase: trpC (HU731_012935).
Step 5: Indoleglycerol phosphate <=> L-Tryptophan. L-Serine + Indoleglycerol phosphate <=> L-Tryptophan + D-Glyceraldehyde 3-phosphate + H2O (R02722, EC 4.2.1.20). Catalysed by tryptophan synthase alpha chain: trpA (HU731_016250); tryptophan synthase beta chain: trpB (HU731_016255).

Reaction sequence 3
Step 1: Chorismate <=> Prephenate (R01715, EC 5.4.99.5). Catalysed by chorismate mutase: HU731_017790; chorismate mutase / prephenate dehydratase: pheA (HU731_024180).
Step 2: Prephenate => Phenylpyruvate. Prephenate <=> Phenylpyruvate + H2O + CO2 (R01373, EC 4.2.1.51, 4.2.1.91). Catalysed by cyclohexadienyl dehydratase: HU731_023375; chorismate mutase / prephenate dehydratase: pheA.
Step 3: Phenylpyruvate <=> L-Phenylalanine. L-Phenylalanine + 2-Oxoglutarate <=> Phenylpyruvate + L-Glutamate (R00694, EC 2.6.1.1, 2.6.1.57, 2.6.1.9). Catalysed by aspartate aminotransferase: HU731_007380; histidinol-phosphate aminotransferase: HU731_010820, hisC (HU731_020585), hisC (HU731_024185); aromatic-amino-acid transaminase: HU731_006105.

Reaction sequence 4
Step 1: Chorismate <=> Prephenate. Reaction R01715 (HU731_017790, pheA), as in step 1 of reaction sequence 3.
Step 2: Prephenate => L-Arogenate. Oxaloacetate + L-Arogenate <=> L-Aspartate + Prephenate (R01731, EC 2.6.1.57). Catalysed by aromatic-amino-acid transaminase: HU731_006105.
Step 3: L-Arogenate => L-Tyrosine. L-Arogenate + NAD+ <=> L-Tyrosine + CO2 + NADH + H+ (R00732, EC 1.3.1.43). Catalysed by cyclohexadieny/prephenate dehydrogenase / 3-phosphoshikimate 1-carboxyvinyltransferase: HU731_024190.

Reaction sequence 5
Step 1: Chorismate <=> Prephenate. Reaction R01715 (HU731_017790, pheA), as in step 1 of reaction sequence 3.
Step 2: Prephenate <=> 3-(4-Hydroxyphenyl)pyruvate. Prephenate + NAD+ <=> 3-(4-Hydroxyphenyl)pyruvate + CO2 + NADH + H+ (R01728, EC 1.3.1.12). Catalysed by cyclohexadieny/prephenate dehydrogenase / 3-phosphoshikimate 1-carboxyvinyltransferase: HU731_024190.
Step 3: 3-(4-Hydroxyphenyl)pyruvate <=> L-Tyrosine. L-Tyrosine + 2-Oxoglutarate <=> 3-(4-Hydroxyphenyl)pyruvate + L-Glutamate (R00734, EC 2.6.1.1, 2.6.1.57, 2.6.1.9). Catalysed by aspartate aminotransferase: HU731_007380; histidinol-phosphate aminotransferase: HU731_010820, hisC; aromatic-amino-acid transaminase: HU731_006105.

Further reactions
L-Arogenate => L-Phenylalanine. L-Arogenate <=> L-Phenylalanine + H2O + CO2 (R00691, EC 4.2.1.51, 4.2.1.91). Catalysed by cyclohexadienyl dehydratase: HU731_023375; chorismate mutase / prephenate dehydratase: pheA.
3-Dehydroshikimate => 3,4-Dihydroxybenzoate. 3-Dehydroshikimate <=> 3,4-Dihydroxybenzoate + H2O (R01627, EC 4.2.1.118). Catalysed by 3-dehydroshikimate dehydratase: HU731_011900.
Shikimate <=> 3-Dehydroshikimate. Shikimate + PQQ <=> 3-Dehydroshikimate + PQQH2 (R02415, EC 1.1.5.8). Catalysed by quinate dehydrogenase (quinone): HU731_027755.
Shikimate <=> 3-Dehydroshikimate. Shikimate + NAD+ <=> 3-Dehydroshikimate + NADH + H+ (R06847, EC 1.1.1.24). Catalysed by quinate/shikimate dehydrogenase (NAD+): HU731_011890.
Indoleglycerol phosphate <=> Indole. Indoleglycerol phosphate <=> Indole + D-Glyceraldehyde 3-phosphate (R02340, EC 4.2.1.20). Catalysed by tryptophan synthase alpha chain: trpA; tryptophan synthase beta chain: trpB.
Indole => L-Tryptophan. L-Serine + Indole <=> L-Tryptophan + H2O (R00674, EC 4.2.1.20). Catalysed by tryptophan synthase alpha chain: trpA; tryptophan synthase beta chain: trpB.
L-Phenylalanine => L-Tyrosine. Tetrahydrobiopterin + L-Phenylalanine + Oxygen <=> Dihydrobiopterin + L-Tyrosine + H2O (R01795, EC 1.14.16.1). Catalysed by phenylalanine-4-hydroxylase: phhA (HU731_007370).
Quinate <=> 3-Dehydroquinate. Quinate + NAD+ <=> 3-Dehydroquinate + NADH + H+ (R01872, EC 1.1.1.24). Catalysed by quinate/shikimate dehydrogenase (NAD+): HU731_011890.
Quinate <=> 3-Dehydroquinate. Quinate + PQQ <=> PQQH2 + 3-Dehydroquinate (R01873, EC 1.1.5.8). Catalysed by quinate dehydrogenase (quinone): HU731_027755.

Name of this pathway: Phenylalanine, tyrosine and tryptophan biosynthesis - Pseudomonas salmasensis
KEGG pathway psam00400
Class: Metabolism > Amino acid metabolism

Modules complete in this genome
Shikimate pathway, phosphoenolpyruvate + erythrose-4P => chorismate (M00022)
Tryptophan biosynthesis, chorismate => tryptophan (M00023)
Phenylalanine biosynthesis, chorismate => phenylpyruvate => phenylalanine (M00024)
Tyrosine biosynthesis, chorismate => arogenate => tyrosine (M00040)
